Organism: Marinomonas fungiae. Proteins placed by automatic annotation (unreviewed entries).

Member: dTDP-4-dehydrorhamnose 3,5-epimerase (EC 5.1.3.13). Genes: Ga0061065_102128 (A0A0K6II93)
  dTDP-4-dehydro-6-deoxy-alpha-D-glucose = dTDP-4-dehydro-beta-L-rhamnose [RHEA:16969]
Member: dTDP-4-dehydrorhamnose reductase (EC 1.1.1.133). Genes: Ga0061065_102129 (A0A0K6IHI6), Ga0061065_102292 (A0A0K6IIM2)
  dTDP-beta-L-rhamnose + NADP(+) = dTDP-4-dehydro-beta-L-rhamnose + NADPH + H(+) [RHEA:21796]

Pathway: dTDP-L-rhamnose biosynthesis (carbohydrate biosynthesis) in Marinomonas fungiae.
